L-arabinose degradation via L-ribulose in Roseiarcus fermentans

Class: Carbohydrate degradation. Proteins placed by automatic annotation (unreviewed entries).

Sub-pathway: D-xylulose 5-phosphate from L-arabinose (bacterial route)
Step 1 of 3: L-arabinose isomerase (EC 5.3.1.4). Genes: araA (DFR50_10338, A0A366FR40)
  beta-L-arabinopyranose = L-ribulose [RHEA:14821]
